Organism: Celeribacter halophilus. Proteins placed by automatic annotation (unreviewed entries).

Member: L-rhamnose mutarotase (EC 5.1.3.32). Genes: rhaM (SAMN04488138_13110, A0A1I3WUE5)
  alpha-L-rhamnose = beta-L-rhamnose [RHEA:25584]

Pathway: L-rhamnose metabolism (carbohydrate metabolism) in Celeribacter halophilus.
